Organism: Methanospirillum hungatei JF-1. Proteins placed by automatic annotation (unreviewed entries).

Other members. Genes: Mhun_1838 (Q2FKZ1), Mhun_1837 (Q2FKZ2), Mhun_1836 (Q2FKZ3), Mhun_0622 (Q2FN47)

Pathway: coenzyme M-coenzyme B heterodisulfide reduction (cofactor metabolism) in Methanospirillum hungatei JF-1.
